A KEGG organism pathway
Organism: Methanohalophilus halophilus (Prokaryotes > Archaea > Methanobacteriota > Methanohalophilus)
Derived from the reference map by orthology, which does not show that the pathway is active here.

Reactions
* Phenylacetic acid => Phenylacetyl-CoA. ATP + Phenylacetic acid + CoA <=> AMP + Diphosphate + Phenylacetyl-CoA (R02539, EC 6.2.1.30). Catalysed by phenylacetate-CoA ligase: BHR79_10125, BHR79_08830.
* Phenylacetyl-CoA => Phenylacetic acid. Phenylacetyl-CoA + H2O <=> Phenylacetic acid + CoA (R09840, EC 3.1.2.-). Catalysed by acyl-CoA thioesterase: BHR79_04445.
* Phenylpyruvate <=> L-Phenylalanine. L-Phenylalanine + 2-Oxoglutarate <=> Phenylpyruvate + L-Glutamate (R00694, EC 2.6.1.1, 2.6.1.9). Catalysed by aspartate aminotransferase: BHR79_07930, BHR79_04300; histidinol-phosphate aminotransferase: BHR79_01295.
* L-Phenylalanine => 2-Phenylacetamide. L-Phenylalanine + Oxygen <=> 2-Phenylacetamide + CO2 (R00698, EC 1.11.1.21). Catalysed by catalase-peroxidase: BHR79_03670.

The pathway described above: Phenylalanine metabolism - Methanohalophilus halophilus
KEGG pathway mhaz00360
Class: Metabolism > Amino acid metabolism
